A KEGG organism pathway
Organism: Methyloligella sp. GL2 (Prokaryotes > Bacteria > Alphaproteobacteria > Methyloligella)
Genes are placed on KEGG's reference pathway by orthology. The organism may not use every step.

## Reactions
* 1D-myo-Inositol 3-phosphate => myo-Inositol. 1D-myo-Inositol 3-phosphate + H2O <=> myo-Inositol + Orthophosphate (R01187, EC 3.1.3.25). Catalysed by myo-inositol-1(or 4)-monophosphatase: HT051_04755, HT051_13335.
* Inositol 1-phosphate => myo-Inositol. Inositol 1-phosphate + H2O <=> myo-Inositol + Orthophosphate (R01185, EC 3.1.3.25). Catalysed by myo-inositol-1(or 4)-monophosphatase: HT051_04755, HT051_13335.
* 3-Oxopropanoate => Acetyl-CoA. 3-Oxopropanoate + CoA + NAD+ <=> Acetyl-CoA + CO2 + NADH + H+ (R00705, EC 1.2.1.18, 1.2.1.27). Catalysed by malonate-semialdehyde dehydrogenase (acetylating) / methylmalonate-semialdehyde dehydrogenase: HT051_00195.
* 3-Oxopropanoate => Acetyl-CoA. 3-Oxopropanoate + CoA + NADP+ <=> Acetyl-CoA + CO2 + NADPH + H+ (R00706, EC 1.2.1.18). Catalysed by malonate-semialdehyde dehydrogenase (acetylating) / methylmalonate-semialdehyde dehydrogenase: HT051_00195.
* Glycerone phosphate => D-Glyceraldehyde 3-phosphate. D-Glyceraldehyde 3-phosphate <=> Glycerone phosphate (R01015, EC 5.3.1.1). Catalysed by triosephosphate isomerase (TIM): HT051_08610.
* myo-Inositol 4-phosphate => myo-Inositol. myo-Inositol 4-phosphate + H2O <=> myo-Inositol + Orthophosphate (R01186, EC 3.1.3.25). Catalysed by myo-inositol-1(or 4)-monophosphatase: HT051_04755, HT051_13335.

The pathway described above: Inositol phosphate metabolism - Methyloligella sp. GL2
KEGG pathway metg00562
Class: Metabolism > Carbohydrate metabolism
